RNA processing > RNA modification > adenosine deamination > TAD2-TAD3 tRNA adenosine deaminase complex
Musa acuminata, MapMan bin assignment (PLAZA 5.0)

Identifier: 16.5.1.2
Parent bin: RNA processing > RNA modification > adenosine deamination
Child terms with annotated genes: RNA processing > RNA modification > adenosine deamination > TAD2-TAD3 tRNA adenosine deaminase complex > component TAD2 (1); RNA processing > RNA modification > adenosine deamination > TAD2-TAD3 tRNA adenosine deaminase complex > component TAD3 (1)

RNA processing > RNA modification > adenosine deamination > TAD2-TAD3 tRNA adenosine deaminase complex > component TAD2 (1):
Ma06_g17520

RNA processing > RNA modification > adenosine deamination > TAD2-TAD3 tRNA adenosine deaminase complex > component TAD3 (1):
Ma11_g07860
